UMP biosynthesis III in Chlorella ohadii
Subsystem of Chlorella Ohadii GEM (fayazsoleymani/c_ohadii_GEM), a genome-scale metabolic model of Chlorella ohadii. It holds 5 reactions and 5 genes.
The model file names no subsystems; reactions are grouped by the subsystem or pathway that their identifiers have in BiGG, VMH, KEGG or MetaCyc, so a group may be only a fragment of its pathway.

1. aspartate transcarbamylase;aspartate carbamoyltransferase (ASPCARBTRANS-RXN), EC 2.1.3.2
   carbamoyl phosphate [cytoplasm] + L-aspartate [cytoplasm] + 5.67909e-06 prot_KAI7837626.1 [0] -> N-carbamoyl-L-aspartate [cytoplasm] + phosphate [cytoplasm] + H+ [cytoplasm]
   Genes: KAI7835629.1

2. Man8GlcNAc2 isomer 8A1,2,3B1,2 1,2-alpha-mannosidase (RXN-18919)
   Man8-GlcNAc2-protein-A123B12 + H2O -> beta-D-mannopyranose + Man7GlcNAc2-protein-A123B2  (cytoplasm)
   Genes: KAI7835449.1 or KAI7837180.1

3. 5'-GMP-nucleotidase;guanosine-5'-phosphate phosphohydrolase;GMP 5'-nucleotidase (arm_RXN-7609), EC 3.1.3.5
   H2O [cytoplasm] + GMP [cytoplasm] -> pmet_RXN-7609 [0]
   Genes: KAI7836112.1 or KAI7837934.1

4. tRXN_DELTA1-PIPERIDEINE-2-6-DICARBOXYLATE_cy_mi
   (S)-2,3,4,5-tetrahydrodipicolinate [cytoplasm] -> (S)-2,3,4,5-tetrahydrodipicolinate [mitochondrion]

5. tRXN_CPD1F-118_cy_en
   alpha-carotene [cytoplasm] -> alpha-carotene [endoplasmicReticulum]